A KEGG organism pathway
Organism: Myxococcus virescens (Prokaryotes > Bacteria > Myxococcota > Myxococcus)
Projected from a reference pathway through KEGG orthologs, so not all of it need apply to this organism.
Only part of this genome's gene assignments is listed here.

## Reactions
  L-Methionine => S-Adenosyl-L-methionine. Orthophosphate + Diphosphate + S-Adenosyl-L-methionine <=> ATP + L-Methionine + H2O (R00177, EC 2.5.1.6). Catalysed by S-adenosylmethionine synthetase: metK (ACN6A1_04035).

This pathway is Biosynthesis of various plant secondary metabolites - Myxococcus virescens.
KEGG pathway mvh00999
Class: Metabolism > Biosynthesis of other secondary metabolites
